N(7)-methylguanine-tRNA biosynthesis in Crassostrea virginica

Class: tRNA modification. Proteins placed by automatic annotation (unreviewed entries).

Member: tRNA (guanine(46)-N(7))-methyltransferase (EC 2.1.1.33). Genes: LOC111110900 (A0A8B8BKA5)
  guanosine(46) in tRNA + S-adenosyl-L-methionine = N(7)-methylguanosine(46) in tRNA + S-adenosyl-L-homocysteine [RHEA:42708]
Other members. Genes: LOC111104489 (A0A8B8AU31), LOC111107934 (A0A8B8B7M8)
